Organism: Prasinoderma coloniale
Source: MapMan bin assignment (PLAZA 5.0)

Subgroup 1 (1):
PRCOL_00000682

MapMan bin: Protein homeostasis > ubiquitin-proteasome system > ubiquitin-fold protein conjugation > SUMO conjugation (sumoylation) > SUMO E3 ligase activities
Identifier: 19.2.2.2.4
Parent bin: Protein homeostasis > ubiquitin-proteasome system > ubiquitin-fold protein conjugation > SUMO conjugation (sumoylation)
Child terms with annotated genes: Protein homeostasis > ubiquitin-proteasome system > ubiquitin-fold protein conjugation > SUMO conjugation (sumoylation) > SUMO E3 ligase activities > E3 ligase (HPY2/NSE2) (1)
